A KEGG organism pathway
Organism: Pantherophis guttatus (corn snake) (Eukaryotes > Animals > Reptiles > Squamata)
Derived from the reference map by orthology, which does not show that the pathway is active here.

## Genes
POP1 (117668533): ribonucleases P/MRP protein subunit POP1 [K01164; EC 3.1.26.5]
132712252: 18S ribosomal RNA [K01979]
132712253: 18S ribosomal RNA [K01979]
132712254: 18S ribosomal RNA [K01979]
132712255: 18S ribosomal RNA [K01979]
132712256: 18S ribosomal RNA [K01979]
117659174: 5S ribosomal RNA [K01981]
117679787: 5S ribosomal RNA [K01981]
117679788: 5S ribosomal RNA [K01981]
132709464: 5S ribosomal RNA [K01981]
132709465: 5S ribosomal RNA [K01981]
132709466: 5S ribosomal RNA [K01981]
132709467: 5S ribosomal RNA [K01981]
132709469: 5S ribosomal RNA [K01981]
117657050: 28S ribosomal RNA [K01982]
132712257: 28S ribosomal RNA [K01982]
132712258: 28S ribosomal RNA [K01982]
132712259: 28S ribosomal RNA [K01982]
132712261: 28S ribosomal RNA [K01982]
117659225: 5.8S ribosomal RNA [K01986]
117662525: 5.8S ribosomal RNA [K01986]
117675786: 5.8S ribosomal RNA [K01986]
132712249: 5.8S ribosomal RNA [K01986]
132712250: 5.8S ribosomal RNA [K01986]
132712251: 5.8S ribosomal RNA [K01986]
132712260: 5.8S ribosomal RNA [K01986]
132712263: 5.8S ribosomal RNA [K01986]
132712265: 5.8S ribosomal RNA [K01986]
CSNK2A1 (117659387): casein kinase II subunit alpha [K03097; EC 2.7.11.1]
117666948: casein kinase II subunit alpha-like [K03097; EC 2.7.11.1]
CSNK2A2 (117670330): casein kinase II subunit alpha' [K03097; EC 2.7.11.1]
CSNK2B (117667873): casein kinase II subunit beta [K03115]
EIF6 (117663725): translation initiation factor 6 [K03264]
POP5 (117677909): ribonuclease P/MRP protein subunit POP5 [K03537; EC 3.1.26.5]
POP4 (117670514): ribonuclease P protein subunit p29 [K03538; EC 3.1.26.5]
RPP30 (117673172): ribonuclease P protein subunit p30 isoform X1 [K03539; EC 3.1.26.5]
DROSHA (117662489): ribonuclease 3 isoform X1 [K03685; EC 3.1.26.3]
GTPBP4 (117655243): nucleolar GTP-binding protein [K06943]
RIOK1 (117672465): serine/threonine-protein kinase RIO1 [K07178; EC 2.7.11.1]
RIOK2 (117679089): serine/threonine-protein kinase RIO2 [K07179; EC 2.7.11.1]
NMD3 (117678224): 60S ribosomal export protein NMD3 [K07562]
RAN (117658004): GTP-binding nuclear protein Ran [K07936]
RCL1 (117661492): RNA 3'-terminal phosphate cyclase-like protein [K11108]
GAR1 (117679941): H/ACA ribonucleoprotein complex subunit 1 [K11128]
NHP2 (117679651): H/ACA ribonucleoprotein complex subunit 2 [K11129]
NOP10 (117662180): H/ACA ribonucleoprotein complex subunit 3 [K11130]
DKC1 (117669528): H/ACA ribonucleoprotein complex subunit 4 [K11131; EC 5.4.99.-]
NOB1 (117671068): RNA-binding protein NOB1 [K11883]
XRN1 (117678331): 5'-3' exoribonuclease 1 [K12618; EC 3.1.13.-]
XRN2 (117662370): 5'-3' exoribonuclease 2 [K12619; EC 3.1.13.-]
SNU13 (117655337): NHP2-like protein 1 [K12845]
REXO2 (117670225): oligoribonuclease [K13288; EC 3.1.-.-]
NXF1 (117670282): nuclear RNA export factor [K14284]
NXT2 (117675958): NTF2-related export protein 1/2 [K14285]
XPO1 (117671477): exportin-1 [K14290]
117658904: small nucleolar RNA U3 [K14483]
117660428: small nucleolar RNA U3 [K14483]
117667404: small nucleolar RNA U3 [K14483]
117674521: small nucleolar RNA U3 [K14483]
132712309: small nucleolar RNA U3 [K14483]
NAT10 (117665453): N-acetyltransferase 10 [K14521; EC 2.3.1.-]
RPP38 (117655111): ribonuclease P protein subunit p38 isoform X1 [K14523; EC 3.1.26.5]
RPP25L (117658274): ribonuclease P protein subunit p25-like protein [K14525; EC 3.1.26.5]
RPP25 (117658648): ribonuclease P protein subunit p25 [K14525; EC 3.1.26.5]
POP7 (117676803): ribonuclease P protein subunit p20 [K14527; EC 3.1.26.5]
RPP40 (117672449): ribonuclease P protein subunit p40 [K14530; EC 3.1.26.5]
EFL1 (117675707): ribosome assembly protein 1 [K14536; EC 3.6.5.-]
GNL2 (117663222): nuclear GTP-binding protein [K14537]
GNL3L (117675464): nuclear GTP-binding protein [K14538]
GNL3 (117678271): nuclear GTP-binding protein [K14538]
LSG1 (117669838): large subunit GTPase 1 [K14539; EC 3.6.1.-]
NOL6 (117679709): U3 small nucleolar RNA-associated protein 22 [K14544]
RRP7A (117655687): ribosomal RNA-processing protein 7 [K14545]
WDR43 (117671796): U3 small nucleolar RNA-associated protein 5 [K14546]
UTP4 (117671056): U3 small nucleolar RNA-associated protein 4 [K14548]
UTP15 (117679312): U3 small nucleolar RNA-associated protein 15 [K14549]
HEATR1 (117671962): U3 small nucleolar RNA-associated protein 10 [K14550]
WDR75 (117672541): NET1-associated nuclear protein 1 (U3 small nucleolar RNA-associated protein 17) [K14552]
UTP18 (117663065): U3 small nucleolar RNA-associated protein 18 [K14553]
WDR36 (117674634): U3 small nucleolar RNA-associated protein 21 [K14554]
TBL3 (117667361): U3 small nucleolar RNA-associated protein 13 [K14555]
WDR3 (117661848): U3 small nucleolar RNA-associated protein 12 [K14556]
UTP6 (117662839): U3 small nucleolar RNA-associated protein 6 [K14557]
PWP2 (117669438): periodic tryptophan protein 2 [K14558]
MPHOSPH10 (117660986): U3 small nucleolar ribonucleoprotein protein MPP10 [K14559]
IMP3 (117675098): U3 small nucleolar ribonucleoprotein protein IMP3 [K14560]
IMP4 (117675375): U3 small nucleolar ribonucleoprotein protein IMP4 [K14561]
TCOF1 (117655201): Treacher Collins syndrome protein [K14562]
FBL (117669304): rRNA 2'-O-methyltransferase fibrillarin [K14563; EC 2.1.1.-]
NOP56 (117670717): nucleolar protein 56 [K14564]
NOP58 (117673573): nucleolar protein 58 [K14565]
FCF1 (117665824): U3 small nucleolar RNA-associated protein 24 [K14566]
UTP14A (117669544): U3 small nucleolar RNA-associated protein 14 [K14567]
EMG1 (117661831): ribosomal RNA small subunit methyltransferase NEP1 [K14568; EC 2.1.1.260]
BMS1 (117669195): ribosome biogenesis protein BMS1 [K14569]
REXO5 (117670812): RNA exonuclease [K14570; EC 3.1.-.-]
REXO1 (117677484): RNA exonuclease [K14570; EC 3.1.-.-]
NVL (117671752): ribosome biogenesis ATPase [K14571]
MDN1 (117660770): midasin [K14572]
RBM28 (117672952): nucleolar protein 4 [K14573]
SBDS (117667547): ribosome maturation protein SDO1 [K14574]
AFG2A (117680223): ATPase family gene 2 protein homolog A [K14575]
AK6 (117679336): adenylate kinase isoenzyme 6 [K18532; EC 2.7.4.3]

Name of this pathway: Ribosome biogenesis in eukaryotes - Pantherophis guttatus (corn snake)
KEGG pathway pgut03008
Class: Genetic Information Processing > Translation

Ribosomes are the cellular factories responsible for making proteins. In eukaryotes, ribosome biogenesis involves the production and correct assembly of four rRNAs and about 80 ribosomal proteins. It requires hundreds of factors not present in the mature particle. In the absence of these proteins, ribosome biogenesis is stalled and cell growth is terminated even under optimal growth conditions. The primary pre-rRNA transcript is assembled into the 90S pre-ribosome, which contains both 40S and 60S assembly factors. Within this complex, the pre-rRNA is cleaved. pre-60S ribosomes are subjected to several sequential processing steps in the nucleoplasm involving numerous assembly intermediates before it is exported to the cytoplasm and matured into the 60S ribosomal subunit. The pre-40S ribosome is matured to the small ribosomal subunit in the cytoplasm by cleavage.
